Amino acid metabolism > amino acid degradation > cysteine
Chenopodium quinoa, MapMan bin assignment (MapMan store resource 546)

Identifier: 4.6.6
Parent bin: Amino acid metabolism > amino acid degradation
Child terms with annotated genes: Amino acid metabolism > amino acid degradation > cysteine > mercaptopyruvate sulfurtransferase (2); Amino acid metabolism > amino acid degradation > cysteine > sulfur dioxygenase (2); Amino acid metabolism > amino acid degradation > cysteine > cysteine desulfhydrase (2)

Amino acid metabolism > amino acid degradation > cysteine > mercaptopyruvate sulfurtransferase (2):
aur62037644-ra, aur62039184-ra

Amino acid metabolism > amino acid degradation > cysteine > sulfur dioxygenase (2):
aur62019708-ra, aur62037988-ra

Amino acid metabolism > amino acid degradation > cysteine > cysteine desulfhydrase (2):
- aur62006816-ra
- aur62000474-ra
